Adcy6
Organism: Mus musculus (translated from human by orthology)
Evidence: text mining, prediction, high-throughput screens or automatic expansion of pathway diagrams; not curated as such by hand
Identifier: A0A2I3BQ20

Text-mined or predicted regulation:
- Cdk1 (Cyclin-dependent kinase 1) acts on Adcy6 [NetworKIN; PMID 17570479]
- Gsk3b (Glycogen synthase kinase-3 beta) acts on Adcy6 [NetworKIN; PMID 17570479]
- Mapk1 (Mitogen-activated protein kinase 1) acts on Adcy6 [NetworKIN; PMID 17570479]
- Mapk8 acts on Adcy6 [NetworKIN; PMID 17570479]
- Transcription factors without a cited paper, each regulates transcription of Adcy6: Ctcf, Egr1, Esr1, Hnf4a, Prdm14, Stat1, Tfap2c [PAZAR, DoRothEA confidence D]